Organism: Devosia crocina. Proteins placed by automatic annotation (unreviewed entries).

Member: apolipoprotein N-acyltransferase (EC 2.3.1.269). Genes: lnt (SAMN05216456_3173, A0A1I7NTJ4)
  N-terminal S-1,2-diacyl-sn-glyceryl-L-cysteinyl-[lipoprotein] + a glycerophospholipid = N-acyl-S-1,2-diacyl-sn-glyceryl-L-cysteinyl-[lipoprotein] + a 2-acyl-sn-glycero-3-phospholipid + H(+) [RHEA:48228]

Pathway: lipoprotein biosynthesis (N-acyl transfer) (protein modification) in Devosia crocina.
